Organism: Symmachiella dynata Mal52, genome GCF_007747995.1 (Planctomycetota); 8 of 11 orthologous groups of one pathway present.

- MurA, UDP-N-acetylglucosamine enolpyruvyl transferase (COG0766; EC 2.5.1.7): Mal52_RS00290 (WP_145373625.1, 461 aa)
  phosphoenolpyruvate + UDP-N-acetyl-alpha-D-glucosamine = UDP-N-acetyl-3-O-(1-carboxyvinyl)-alpha-D-glucosamine + phosphate
- MurB, UDP-N-acetylmuramate dehydrogenase (COG0812; 1.3.1.98): Mal52_RS12145 (WP_145376405.1, 292 aa)
  UDP-N-acetyl-alpha-D-muramate + NADP(+) = UDP-N-acetyl-3-O-(1-carboxyvinyl)-alpha-D-glucosamine + NADPH + H(+)
- MurD, UDP-N-acetylmuramoylalanine-D-glutamate ligase (COG0771; EC 6.3.2.9): Mal52_RS03680 (WP_197534639.1, 544 aa)
  UDP-N-acetyl-alpha-D-muramoyl-L-alanine + D-glutamate + ATP = UDP-N-acetyl-alpha-D-muramoyl-L-alanyl-D-glutamate + ADP + phosphate + H(+)
- MurE, UDP-N-acetylmuramyl tripeptide synthase (COG0769; EC 6.3.2.13): Mal52_RS25955 (WP_145379515.1, 512 aa)
  UDP-N-acetyl-alpha-D-muramoyl-L-alanyl-D-glutamate + meso-2,6-diaminopimelate + ATP = UDP-N-acetyl-alpha-D-muramoyl-L-alanyl-gamma-D-glutamyl-meso-2,6-diaminopimelate + ADP + phosphate + H(+)
- MurF, UDP-N-acetylmuramyl pentapeptide synthase (COG0770; EC 6.3.2.10): Mal52_RS25950 (WP_197534472.1, 467 aa)
  UDP-N-acetyl-alpha-D-muramoyl-L-alanyl-gamma-D-glutamyl-L-lysine + D-alanyl-D-alanine + ATP = UDP-N-acetyl-alpha-D-muramoyl-L-alanyl-gamma-D-glutamyl-L-lysyl-D-alanyl-D-alanine + ADP + phosphate + H(+)
- Rfe, UDP-N-acetylmuramyl pentapeptide phosphotransferase/UDP-N-acetylglucosamine-1-phosphate transferase (COG0472; EC 2.7.8.13): Mal52_RS23700 (WP_145378993.1, 365 aa), Mal52_RS25945 (WP_145379513.1, 367 aa), Mal52_RS26925 (WP_197534488.1, 359 aa)
  UDP-N-acetyl-alpha-D-muramoyl-L-alanyl-gamma-D-glutamyl-L-lysyl-D-alanyl-D-alanine + di-trans,octa-cis-undecaprenyl phosphate = Mur2Ac(oyl-L-Ala-gamma-D-Glu-L-Lys-D-Ala-D-Ala)-di-trans,octa-cis-undecaprenyl diphosphate + UMP
- MurG, UDP-N-acetylglucosamine:LPS N-acetylglucosamine transferase (COG0707; EC 2.4.1.227): Mal52_RS25935 (WP_197534471.1, 374 aa)
  Mur2Ac(oyl-L-Ala-gamma-D-Glu-L-Lys-D-Ala-D-Ala)-di-trans,octa-cis-undecaprenyl diphosphate + UDP-N-acetyl-alpha-D-glucosamine = beta-D-GlcNAc-(1->4)-Mur2Ac(oyl-L-Ala-gamma-D-Glu-L-Lys-D-Ala-D-Ala)-di-trans,octa-cis-undecaprenyl diphosphate + UDP + H(+)
- DdlA, D-alanine-D-alanine ligase (COG1181; EC 6.3.2.4): Mal52_RS12140 (WP_145376403.1, 317 aa)
  2 D-alanine + ATP = D-alanyl-D-alanine + ADP + phosphate + H(+)
Not found in this genome: MurC (COG0773), MurI (COG0796), Alr (COG0787)

Pathway or system: Mureine biosynthesis.
